CRISPR-Cas system in Runella slithyformis DSM 19594

Genome GCF_000218895.1 (Bacteroidota); 10 of 46 orthologous groups present.

- Cas3, CRISPR-Cas type I system-associated endonuclease/helicase Cas3 (COG1203): RUNSL_RS24360 (WP_013930568.1, 716 aa)
- Csm3, CRISPR-Cas system type III CSM-effector complex subunit Csm3, RAMP superfamily Cas7 group (COG1337): RUNSL_RS21305 (WP_013929972.1, 192 aa)
- Cas2, CRISPR/Cas system-associated endoribonuclease Cas2 (COG1343): RUNSL_RS24400 (WP_013930575.1, 87 aa)
- Cas10, CRISPR/Cas system-associated protein Cas10, large subunit of type III CRISPR-Cas systems, contains HD superfamily nuclease domain (COG1353): RUNSL_RS21300 (WP_013929971.1, 531 aa)
- Cas4, CRISPR/Cas system-associated exonuclease Cas4, RecB family (COG1468): RUNSL_RS24390 (WP_013930573.1, 180 aa)
- Cas1, CRISPR-Cas system-associated integrase Cas1 (COG1518): RUNSL_RS24395 (WP_013930574.1, 334 aa)
- Cas6, CRISPR/Cas system endoribonuclease Cas6, RAMP superfamily (COG1583): RUNSL_RS24345 (WP_013930565.1, 143 aa), RUNSL_RS24350 (WP_013930566.1, 220 aa)
- Csa3, CRISPR-associated protein Csa3, CARF domain (COG3415): RUNSL_RS18430 (WP_013929425.1, 162 aa), RUNSL_RS24775 (WP_169704897.1, 108 aa), RUNSL_RS28435 (WP_013925941.1, 336 aa), RUNSL_RS28440 (WP_013931272.1, 157 aa), RUNSL_RS31290 (WP_041340154.1, 158 aa), RUNSL_RS31395 (WP_229599795.1, 158 aa), RUNSL_RS31545 (WP_229599725.1, 207 aa)
- Cas9, CRISPR-Cas system type-II protein Cas9 (COG3513): RUNSL_RS10820 (WP_041342809.1, 374 aa)
- Csx10gr5, CRISPR-Cas system type II-D effector complex subunit Csx10, RAMP superfamily Cas5 group (COG5950): RUNSL_RS21310 (WP_041341346.1, 179 aa)
Not found in this genome: Csm5 (COG1332), Cmr4 (COG1336), Cmr1 (COG1367), Csm2 (COG1421), Csx1 (COG1517), Csm4 (COG1567), Cmr6 (COG1604), Cas5 (COG1688), Cmr3 (COG1769), Cas7 (COG1857), Cas3 (COG2254), Cmr5 (COG3337), Cas7 (COG3649), Csm6 (COG4006), Cas4 (COG4343), Cas6a (COG5551), Cas10d (COG5930), Cas12a (COG5931), Cas3f (COG5932), Cas5f (COG5933), Cas6e (COG5934), Cas6f (COG5935), Cas7f (COG5936), Cas8a4 (COG5937), Cas8b1 (COG5938), Cas8b2 (COG5939), Cas8b3 (COG5940), Cas8c (COG5941), Cas8e (COG5942), Cas8f (COG5943), Cas8g1 (COG5944), Csb1gr7 (COG5945), Csb5gr5 (COG5946), Csc1gr5 (COG5947), Csc2gr7 (COG5948), Cse2gr11 (COG5949)
